# Fatty acid biosynthesis - Corynebacterium amycolatum
KEGG pathway camc00061
Organism: Corynebacterium amycolatum (Prokaryotes > Bacteria > Actinomycetota > Corynebacterium)
The steps and any description are KEGG's general ones. This genome's genes are matched to them by orthology.
Class: Metabolism > Lipid metabolism

## Fatty acid biosynthesis, elongation (module M00083, complete in this genome)
1) Acetyl-[acyl-carrier protein] + Malonyl-[acyl-carrier protein] => Acetoacetyl-[acp]. Acetyl-[acyl-carrier protein] + Malonyl-[acyl-carrier protein] <=> Acetoacetyl-[acp] + CO2 + Acyl-carrier protein (R04355, EC 2.3.1.-). Catalysed by fatty acid synthase, bacteria type: I6I65_10470.
2) Acetoacetyl-[acp] <=> (3R)-3-Hydroxybutanoyl-[acyl-carrier protein]. (3R)-3-Hydroxybutanoyl-[acyl-carrier protein] + NADP+ <=> Acetoacetyl-[acp] + NADPH + H+ (R04533, EC 1.1.1.100, 2.3.1.-). Catalysed by 3-oxoacyl-[acyl-carrier protein] reductase: I6I65_05785; fatty acid synthase, bacteria type: I6I65_10470.
3) (3R)-3-Hydroxybutanoyl-[acyl-carrier protein] <=> But-2-enoyl-[acyl-carrier protein]. (3R)-3-Hydroxybutanoyl-[acyl-carrier protein] <=> But-2-enoyl-[acyl-carrier protein] + H2O (R04428, EC 2.3.1.-). Catalysed by fatty acid synthase, bacteria type: I6I65_10470.
4) But-2-enoyl-[acyl-carrier protein] <=> Butyryl-[acp]. Butyryl-[acp] + NAD+ <=> But-2-enoyl-[acyl-carrier protein] + NADH + H+ (R04429, EC 2.3.1.-). Catalysed by fatty acid synthase, bacteria type: I6I65_10470.
5) Butyryl-[acp] + Malonyl-[acyl-carrier protein] => 3-Oxohexanoyl-[acp]. Butyryl-[acp] + Malonyl-[acyl-carrier protein] <=> 3-Oxohexanoyl-[acp] + CO2 + Acyl-carrier protein (R04952, EC 2.3.1.-). Catalysed by fatty acid synthase, bacteria type: I6I65_10470.
6) 3-Oxohexanoyl-[acp] <=> (3R)-3-Hydroxyhexanoyl-[acyl-carrier protein]. (3R)-3-Hydroxyhexanoyl-[acyl-carrier protein] + NADP+ <=> 3-Oxohexanoyl-[acp] + NADPH + H+ (R04953, EC 1.1.1.100, 2.3.1.-). Catalysed by 3-oxoacyl-[acyl-carrier protein] reductase: I6I65_05785; fatty acid synthase, bacteria type: I6I65_10470.
7) (3R)-3-Hydroxyhexanoyl-[acyl-carrier protein] <=> trans-Hex-2-enoyl-[acp]. (3R)-3-Hydroxyhexanoyl-[acyl-carrier protein] <=> trans-Hex-2-enoyl-[acp] + H2O (R04954, EC 2.3.1.-). Catalysed by fatty acid synthase, bacteria type: I6I65_10470.
8) trans-Hex-2-enoyl-[acp] <=> Hexanoyl-[acp]. Hexanoyl-[acp] + NAD+ <=> trans-Hex-2-enoyl-[acp] + NADH + H+ (R04955, EC 2.3.1.-). Catalysed by fatty acid synthase, bacteria type: I6I65_10470.
9) Hexanoyl-[acp] + Malonyl-[acyl-carrier protein] => 3-Oxooctanoyl-[acp]. Hexanoyl-[acp] + Malonyl-[acyl-carrier protein] <=> 3-Oxooctanoyl-[acp] + CO2 + Acyl-carrier protein (R04957, EC 2.3.1.-). Catalysed by fatty acid synthase, bacteria type: I6I65_10470.
10) 3-Oxooctanoyl-[acp] <=> (3R)-3-Hydroxyoctanoyl-[acyl-carrier protein]. (3R)-3-Hydroxyoctanoyl-[acyl-carrier protein] + NADP+ <=> 3-Oxooctanoyl-[acp] + NADPH + H+ (R04536, EC 1.1.1.100, 2.3.1.-). Catalysed by 3-oxoacyl-[acyl-carrier protein] reductase: I6I65_05785; fatty acid synthase, bacteria type: I6I65_10470.
11) (3R)-3-Hydroxyoctanoyl-[acyl-carrier protein] <=> trans-Oct-2-enoyl-[acp]. (3R)-3-Hydroxyoctanoyl-[acyl-carrier protein] <=> trans-Oct-2-enoyl-[acp] + H2O (R04537, EC 2.3.1.-). Catalysed by fatty acid synthase, bacteria type: I6I65_10470.
12) trans-Oct-2-enoyl-[acp] <=> Octanoyl-[acp]. Octanoyl-[acp] + NAD+ <=> trans-Oct-2-enoyl-[acp] + NADH + H+ (R04958, EC 2.3.1.-). Catalysed by fatty acid synthase, bacteria type: I6I65_10470.
13) Octanoyl-[acp] + Malonyl-[acyl-carrier protein] => 3-Oxodecanoyl-[acp]. Octanoyl-[acp] + Malonyl-[acyl-carrier protein] <=> 3-Oxodecanoyl-[acp] + CO2 + Acyl-carrier protein (R04960, EC 2.3.1.-). Catalysed by fatty acid synthase, bacteria type: I6I65_10470.
14) 3-Oxodecanoyl-[acp] <=> (3R)-3-Hydroxydecanoyl-[acyl-carrier protein]. (3R)-3-Hydroxydecanoyl-[acyl-carrier protein] + NADP+ <=> 3-Oxodecanoyl-[acp] + NADPH (R04534, EC 1.1.1.100, 2.3.1.-). Catalysed by 3-oxoacyl-[acyl-carrier protein] reductase: I6I65_05785; fatty acid synthase, bacteria type: I6I65_10470.
15) (3R)-3-Hydroxydecanoyl-[acyl-carrier protein] <=> trans-Dec-2-enoyl-[acp]. (3R)-3-Hydroxydecanoyl-[acyl-carrier protein] <=> trans-Dec-2-enoyl-[acp] + H2O (R04535, EC 2.3.1.-). Catalysed by fatty acid synthase, bacteria type: I6I65_10470.
16) trans-Dec-2-enoyl-[acp] <=> Decanoyl-[acp]. Decanoyl-[acp] + NAD+ <=> trans-Dec-2-enoyl-[acp] + NADH + H+ (R04961, EC 2.3.1.-). Catalysed by fatty acid synthase, bacteria type: I6I65_10470.
17) Decanoyl-[acp] + Malonyl-[acyl-carrier protein] => 3-Oxododecanoyl-[acp]. Decanoyl-[acp] + Malonyl-[acyl-carrier protein] <=> 3-Oxododecanoyl-[acp] + CO2 + Acyl-carrier protein (R04963, EC 2.3.1.-). Catalysed by fatty acid synthase, bacteria type: I6I65_10470.
18) 3-Oxododecanoyl-[acp] <=> (3R)-3-Hydroxydodecanoyl-[acyl-carrier protein]. (3R)-3-Hydroxydodecanoyl-[acyl-carrier protein] + NADP+ <=> 3-Oxododecanoyl-[acp] + NADPH + H+ (R04964, EC 1.1.1.100, 2.3.1.-). Catalysed by 3-oxoacyl-[acyl-carrier protein] reductase: I6I65_05785; fatty acid synthase, bacteria type: I6I65_10470.
19) (3R)-3-Hydroxydodecanoyl-[acyl-carrier protein] <=> trans-Dodec-2-enoyl-[acp]. (3R)-3-Hydroxydodecanoyl-[acyl-carrier protein] <=> trans-Dodec-2-enoyl-[acp] + H2O (R04965, EC 2.3.1.-). Catalysed by fatty acid synthase, bacteria type: I6I65_10470.
20) trans-Dodec-2-enoyl-[acp] <=> Dodecanoyl-[acyl-carrier protein]. Dodecanoyl-[acyl-carrier protein] + NAD+ <=> trans-Dodec-2-enoyl-[acp] + NADH + H+ (R04724, EC 2.3.1.-). Catalysed by fatty acid synthase, bacteria type: I6I65_10470.
21) Dodecanoyl-[acyl-carrier protein] + Malonyl-[acyl-carrier protein] => 3-Oxotetradecanoyl-[acp]. Dodecanoyl-[acyl-carrier protein] + Malonyl-[acyl-carrier protein] <=> 3-Oxotetradecanoyl-[acp] + CO2 + Acyl-carrier protein (R04726, EC 2.3.1.-). Catalysed by fatty acid synthase, bacteria type: I6I65_10470.
22) 3-Oxotetradecanoyl-[acp] <=> (3R)-3-Hydroxytetradecanoyl-[acyl-carrier protein]. (3R)-3-Hydroxytetradecanoyl-[acyl-carrier protein] + NADP+ <=> 3-Oxotetradecanoyl-[acp] + NADPH + H+ (R04566, EC 1.1.1.100, 2.3.1.-). Catalysed by 3-oxoacyl-[acyl-carrier protein] reductase: I6I65_05785; fatty acid synthase, bacteria type: I6I65_10470.
23) (3R)-3-Hydroxytetradecanoyl-[acyl-carrier protein] <=> trans-Tetradec-2-enoyl-[acp]. (3R)-3-Hydroxytetradecanoyl-[acyl-carrier protein] <=> trans-Tetradec-2-enoyl-[acp] + H2O (R04568, EC 2.3.1.-). Catalysed by fatty acid synthase, bacteria type: I6I65_10470.
24) trans-Tetradec-2-enoyl-[acp] <=> Tetradecanoyl-[acp]. Tetradecanoyl-[acp] + NAD+ <=> trans-Tetradec-2-enoyl-[acp] + NADH + H+ (R04966, EC 2.3.1.-). Catalysed by fatty acid synthase, bacteria type: I6I65_10470.
25) Tetradecanoyl-[acp] + Malonyl-[acyl-carrier protein] => 3-Oxohexadecanoyl-[acp]. Tetradecanoyl-[acp] + Malonyl-[acyl-carrier protein] <=> 3-Oxohexadecanoyl-[acp] + CO2 + Acyl-carrier protein (R04968, EC 2.3.1.-). Catalysed by fatty acid synthase, bacteria type: I6I65_10470.
26) 3-Oxohexadecanoyl-[acp] <=> (3R)-3-Hydroxypalmitoyl-[acyl-carrier protein]. (3R)-3-Hydroxypalmitoyl-[acyl-carrier protein] + NADP+ <=> 3-Oxohexadecanoyl-[acp] + NADPH + H+ (R04543, EC 1.1.1.100, 2.3.1.-). Catalysed by 3-oxoacyl-[acyl-carrier protein] reductase: I6I65_05785; fatty acid synthase, bacteria type: I6I65_10470.
27) (3R)-3-Hydroxypalmitoyl-[acyl-carrier protein] <=> trans-Hexadec-2-enoyl-[acp]. (3R)-3-Hydroxypalmitoyl-[acyl-carrier protein] <=> trans-Hexadec-2-enoyl-[acp] + H2O (R04544, EC 2.3.1.-). Catalysed by fatty acid synthase, bacteria type: I6I65_10470.
28) trans-Hexadec-2-enoyl-[acp] <=> Hexadecanoyl-[acp]. Hexadecanoyl-[acp] + NAD+ <=> trans-Hexadec-2-enoyl-[acp] + NADH + H+ (R04969, EC 2.3.1.-). Catalysed by fatty acid synthase, bacteria type: I6I65_10470.

## Fatty acid biosynthesis, initiation (module M00082, partly present)
1) Acetyl-CoA <=> Malonyl-CoA. ATP + Acetyl-CoA + HCO3- <=> ADP + Orthophosphate + Malonyl-CoA (R00742, EC 6.4.1.2). Catalysed by acetyl-CoA/propionyl-CoA/long-chain acyl-CoA carboxylase, biotin carboxylase, biotin carboxyl carrier protein: I6I65_05350.
2) Malonyl-CoA => Malonyl-[acyl-carrier protein]. Malonyl-CoA + Acyl-carrier protein <=> CoA + Malonyl-[acyl-carrier protein] (R01626, EC 2.3.1.-). Catalysed by fatty acid synthase, bacteria type: I6I65_10470.
3) From the substrate of step 1: Acetyl-CoA => Acetyl-[acyl-carrier protein]. Acetyl-CoA + Acyl-carrier protein <=> CoA + Acetyl-[acyl-carrier protein] (R01624, EC 2.3.1.-). Catalysed by fatty acid synthase, bacteria type: I6I65_10470.
4) Acetyl-[acyl-carrier protein] + Malonyl-[acyl-carrier protein] => Acetoacetyl-[acp]. Reaction R04355 (I6I65_10470), as in step 1 of module M00083.

## Further reactions
  Hexadecanoic acid => Palmitoyl-CoA. ATP + Hexadecanoic acid + CoA <=> AMP + Palmitoyl-CoA + Diphosphate (R01280, EC 6.2.1.3). Catalysed by long-chain-fatty-acid---CoA ligase: I6I65_04475, I6I65_08860.
  3-Oxoacyl-[acyl-carrier protein] <=> (3R)-3-Hydroxyacyl-[acyl-carrier protein]. (3R)-3-Hydroxyacyl-[acyl-carrier protein] + NADP+ <=> 3-Oxoacyl-[acyl-carrier protein] + NADPH + H+ (R02767, EC 1.1.1.100). Catalysed by 3-oxoacyl-[acyl-carrier protein] reductase: I6I65_05785.
  Hexadecanoyl-[acp] + Malonyl-[acyl-carrier protein] => 3-Oxostearoyl-[acp]. Hexadecanoyl-[acp] + Malonyl-[acyl-carrier protein] <=> 3-Oxostearoyl-[acp] + Acyl-carrier protein + CO2 (R07762, EC 2.3.1.-). Catalysed by fatty acid synthase, bacteria type: I6I65_10470.
  3-Oxostearoyl-[acp] <=> (3R)-3-Hydroxyoctadecanoyl-[acyl-carrier protein]. 3-Oxostearoyl-[acp] + NADPH + H+ <=> (3R)-3-Hydroxyoctadecanoyl-[acyl-carrier protein] + NADP+ (R07763, EC 1.1.1.100, 2.3.1.-). Catalysed by 3-oxoacyl-[acyl-carrier protein] reductase: I6I65_05785; fatty acid synthase, bacteria type: I6I65_10470.
  (3R)-3-Hydroxyoctadecanoyl-[acyl-carrier protein] <=> (2E)-Octadecenoyl-[acp]. (3R)-3-Hydroxyoctadecanoyl-[acyl-carrier protein] <=> (2E)-Octadecenoyl-[acp] + H2O (R07764, EC 2.3.1.-). Catalysed by fatty acid synthase, bacteria type: I6I65_10470.
  (2E)-Octadecenoyl-[acp] <=> Octadecanoyl-[acyl-carrier protein]. (2E)-Octadecenoyl-[acp] + NADH + H+ <=> Octadecanoyl-[acyl-carrier protein] + NAD+ (R07765, EC 2.3.1.-). Catalysed by fatty acid synthase, bacteria type: I6I65_10470.
  Hexadecanoyl-[acp] => Palmitoyl-CoA. Hexadecanoyl-[acp] + CoA <=> Palmitoyl-CoA + Acyl-carrier protein (R10700, EC 2.3.1.-). Catalysed by fatty acid synthase, bacteria type: I6I65_10470.
  Long-chain fatty acid => Long-chain acyl-CoA. ATP + Long-chain fatty acid + CoA <=> AMP + Diphosphate + Long-chain acyl-CoA (R00390, EC 6.2.1.3). Catalysed by long-chain-fatty-acid---CoA ligase: I6I65_04475, I6I65_08860.
  Malonyl-CoA + Acetyl-CoA => Long-chain acyl-CoA. Acetyl-CoA + n Malonyl-CoA + n NADPH + n NADH + 2n H+ <=> Long-chain acyl-CoA + n CoA + n CO2 + n NADP+ + n NAD+ + n H2O (R12328, EC 2.3.1.-). Catalysed by fatty acid synthase, bacteria type: I6I65_10470.

## Other genes on the map
  I6I65_04250: acyl carrier protein [K02078]

## Modules complete in this genome
  beta-Oxidation, acyl-CoA synthesis (M00086)
  Fatty acid biosynthesis, elongation (M00083)
